Citrate cycle (TCA cycle) in unclassified Clostridiales Family XIII. Incertae Sedis (metagenomic species pangenome msp_0707)
Subsystem of Gut microbiome atlas model msp_0707, a genome-scale metabolic model of unclassified Clostridiales Family XIII. Incertae Sedis (metagenomic species pangenome msp_0707). It holds 10 reactions.
The model file names no subsystems; reactions are grouped by the subsystem or pathway that their identifiers have in BiGG, VMH, KEGG or MetaCyc, so a group may be only a fragment of its pathway.

reaction | equation | compartment | EC | gene rule | PMID
Oxalosuccinate:NADP+ oxidoreductase (decarboxylating) | H+ + Oxalosuccinate -> CO2 + 2-Oxoglutarate | cytosol | 1.1.1.42 | - | -
2-oxoglutarate:ferredoxin oxidoreductase (decarboxylating) | CoA + 2-Oxoglutarate + 2 Oxidizedferredoxin -> CO2 + 2 H+ + Succinyl-CoA + 2 Reducedferredoxin | cytosol | 1.2.7.3 | - | -
Pyruvate:carbon-dioxide ligase (ADP-forming) | ATP + Pyruvate + H2CO3 <-> ADP + Phosphate + Oxaloacetate + H+ | cytosol | 6.4.1.1 | - | -
Citrate oxaloacetate-lyase ((pro-3S)-CH2COO- -> acetyl-CoA) | H2O + Acetyl-CoA + Oxaloacetate -> CoA + H+ + Citrate | cytosol | 2.3.3.1, 2.3.3.3, 4.1.3.7 | - | -
citrate hydro-lyase | Citrate <-> H2O + cis-Aconitate | cytosol | 4.2.1.3, 4.2.1.4 | - | -
isocitrate hydro-lyase | Isocitrate <-> H2O + cis-Aconitate | cytosol | 4.2.1.3 | - | -
(S)-Malate hydro-lyase | L-Malate <-> H2O + Fumarate | cytosol | 4.2.1.2 | - | -
Succinate:ubiquinone oxidoreductase | Succinate + Q <-> Fumarate + QH2 | cytosol | 1.3.5.1 | - | -
Isocitrate:NADP+ oxidoreductase (decarboxylating) | NADPH + H+ + Oxalosuccinate -> NADP + Isocitrate | cytosol | 1.1.1.42 | - | -
Isocitrate:NAD+ oxidoreductase (decarboxylating) | NAD + Isocitrate -> NADH + CO2 + 2-Oxoglutarate | cytosol | 1.1.1.41, 1.1.1.286 | - | -